Agmatine biosynthesis in Shewanella fodinae

Class: Amine and polyamine biosynthesis. Proteins placed by automatic annotation (unreviewed entries).

Sub-pathway: agmatine from L-arginine
Step 1 of 1: arginine decarboxylase (EC 4.1.1.19). Genes: speA (EDC91_11024, A0A4R2FAI5)
  L-arginine + H(+) = agmatine + CO2 [RHEA:17641]
